Heme O biosynthesis in Amycolatopsis panacis

Class: Porphyrin-containing compound metabolism. Proteins placed by automatic annotation (unreviewed entries).

Sub-pathway: heme O from protoheme
Step 1 of 1: heme o synthase (EC 2.5.1.141). Genes: ctaB (D5S19_23690, A0A419HWC7)
  heme b + (2E,6E)-farnesyl diphosphate + H2O = Fe(II)-heme o + diphosphate [RHEA:28070]
